Dimethylallyl diphosphate biosynthesis in Zymoseptoria tritici IPO323

Class: Isoprenoid biosynthesis. Proteins placed by automatic annotation (unreviewed entries).

Sub-pathway: dimethylallyl diphosphate from isopentenyl diphosphate
Step 1 of 1: isopentenyl-diphosphate Delta-isomerase (EC 5.3.3.2). Genes: IDI1 (MYCGRDRAFT_62428, F9XIU7)
  isopentenyl diphosphate = dimethylallyl diphosphate [RHEA:23284]
